L-threonine degradation via propanoate pathway in Endobacter medicaginis

Class: Amino-acid degradation. Proteins placed by automatic annotation (unreviewed entries).

Sub-pathway: propanoate from L-threonine
Step 1 of 4: threonine ammonia-lyase (EC 4.3.1.19); L-serine ammonia-lyase (EC 4.3.1.17). Genes: FHR90_002076 (A0A839V1B1)
  L-threonine = 2-oxobutanoate + NH4(+) [RHEA:22108]
  L-serine = pyruvate + NH4(+) [RHEA:19169]
